Organism: Rattus norvegicus (translated from human by orthology)

Regulation collected from pathway and interaction resources:
1. Epas1 regulates transcription of [this gene product] [PAZAR; PMID 20061373]
2. Myc (Myc proto-oncogene protein) represses transcription of [this gene product] [TFactS; PMID 11085504]
3. Binding partners, no direction known: F7FHP6 [HINT, HPRD, Lit-BM-17, SPIKE; PMID 11549320, 16631610, 16189514]

Target: Tpd52
Identifier: A0A0G2K865